Glycerophospholipid metabolism in Andreesenella acetica

Class: Membrane lipid metabolism. Proteins placed by automatic annotation (unreviewed entries).

Member: glycerol-3-phosphate dehydrogenase [NAD(P)(+)] (EC 1.1.1.94); glycerol-3-phosphate dehydrogenase (NAD(+)) (EC 1.1.1.8). Genes: gpsA (CACET_c21540, A0A0D8I996)
  sn-glycerol 3-phosphate + NAD(+) = dihydroxyacetone phosphate + NADH + H(+) [RHEA:11092]
  sn-glycerol 3-phosphate + NADP(+) = dihydroxyacetone phosphate + NADPH + H(+) [RHEA:11096]
